Murein Biosynthesis in Escherichia vulneris NBRC 102420
Subsystem of EMBL GEMs Escherichia vulneris NBRC 102420, a genome-scale metabolic model of Escherichia vulneris NBRC 102420. It holds 12 reactions and 11 genes.
The model file names no subsystems; reactions are grouped by the subsystem or pathway that their identifiers have in BiGG, VMH, KEGG or MetaCyc, so a group may be only a fragment of its pathway.

1. Murein D,D-carboxypeptidase (murein5p3p) (periplasm), EC 3.4.16.4
   H2O + Two linked disacharide pentapeptide and tripeptide murein units (uncrosslinked, middle of chain) => D-Alanine + Two linked disacharide tetrapeptide and tripeptide murein units (uncrosslinked, middle of chain)  (periplasm)
   Genes: WP_042389911.1 or dacB or WP_042392028.1 or WP_042395458.1

2. Murein L,D-carboxypeptidase (murein4p3p) (periplasm), EC 3.4.17.13
   H2O + Two linked disacharide tetrapeptide and tripeptide murein units (uncrosslinked, middle of chain) => D-Alanine + Two linked disacharide tripeptide murein units (uncrosslinked, middle of chain)  (periplasm)

3. Murein polymerizing transglycosylase
   2 Undecaprenyl-diphospho-N-acetylmuramoyl-(N-acetylglucosamine)-L-ala-D-glu-meso-2,6-diaminopimeloyl-D-ala-D-ala [cytosol] => 2 H+ [cytosol] + 2 Undecaprenyl diphosphate [cytosol] + Two linked disacharide pentapeptide murein units (uncrosslinked, middle of chain) [periplasm]
   Genes: WP_042390581.1 or WP_042393121.1 or WP_077776483.1 or (WP_042390581.1 and WP_042392714.1) or (WP_042392714.1 and WP_042393121.1) or (WP_042392714.1 and WP_077776483.1)

4. Murein crosslinking transpeptidase 1A:(A2pm->D-ala) (periplasm)
   Two linked disacharide pentapeptide murein units (uncrosslinked, middle of chain) => D-Alanine + Two disacharide linked murein units, pentapeptide crosslinked tetrapeptide (A2pm->D-ala) (middle of chain)  (periplasm)
   Genes: WP_042390443.1 or WP_042390581.1 or mrdA or WP_042393121.1

5. Murein D,D-carboxypeptidase (murein5px4p) (periplasm), EC 3.4.16.4
   H2O + Two disacharide linked murein units, pentapeptide crosslinked tetrapeptide (A2pm->D-ala) (middle of chain) => D-Alanine + Two disacharide linked murein units, tetrapeptide corsslinked tetrapeptide (A2pm->D-ala) (middle of chain)  (periplasm)
   Genes: WP_042389911.1 or dacB or WP_042392028.1 or WP_042395458.1

6. Murein L,D-carboxypeptidase (murein5px4p) (periplasm), EC 3.4.17.13
   H2O + Two disacharide linked murein units, pentapeptide crosslinked tetrapeptide (A2pm->D-ala) (middle of chain) => D-Alanyl-D-alanine + Two disacharide linked murein units, tripeptide crosslinked tetrapeptide (A2pm->D-ala) (middle of chain)  (periplasm)

7. Murein crosslinking transpeptidase 1B:(A2pm->A2pm) (periplasm)
   Two linked disacharide pentapeptide murein units (uncrosslinked, middle of chain) => D-Alanyl-D-alanine + Two disacharide linked murein units, pentapeptide corsslinked tripeptide (A2pm->A2pm) (middle of chain)  (periplasm)
   Genes: WP_042390581.1 or WP_042393121.1

8. Murein D,D-carboxypeptidase (murein5p5p) (periplasm), EC 3.4.16.4
   H2O + Two linked disacharide pentapeptide murein units (uncrosslinked, middle of chain) => D-Alanine + Two linked disacharide pentapeptide and tetrapeptide murein units (uncrosslinked, middle of chain)  (periplasm)
   Genes: WP_042389911.1 or dacB or WP_042392028.1 or WP_042395458.1

9. Murein D,D-carboxypeptidase (murein5p4p) (periplasm), EC 3.4.16.4
   H2O + Two linked disacharide pentapeptide and tetrapeptide murein units (uncrosslinked, middle of chain) => D-Alanine + Two linked disacharide tetrapeptide murein units (uncrosslinked, middle of chain)  (periplasm)
   Genes: WP_042389911.1 or dacB or WP_042392028.1 or WP_042395458.1

10. Murein polymerizing transglycosylase 2 (three linked units)
   Undecaprenyl-diphospho-N-acetylmuramoyl-(N-acetylglucosamine)-L-ala-D-glu-meso-2,6-diaminopimeloyl-D-ala-D-ala [cytosol] + Two linked disacharide pentapeptide murein units (uncrosslinked, middle of chain) [periplasm] => H+ [cytosol] + Undecaprenyl diphosphate [cytosol] + Three linked disacharide pentapeptide murein units (uncrosslinked, middle of chain) [periplasm]
   Genes: WP_042390068.1 or WP_042390581.1 or WP_042393121.1 or WP_077776483.1 or (WP_042390581.1 and WP_042392714.1) or (WP_042392714.1 and WP_042393121.1) or (WP_042392714.1 and WP_077776483.1)

11. Murein crosslinking transpeptidase 1A:(A2pm->D-ala) (periplasm)
   Three linked disacharide pentapeptide murein units (uncrosslinked, middle of chain) => 2 D-Alanine + Three disacharide linked murein units (pentapeptide crosslinked tetrapeptide (A2pm->D-ala) tetrapeptide corsslinked tetrapeptide (A2pm->D-ala)) (middle of chain)  (periplasm)
   Genes: WP_042390443.1 or WP_042390581.1 or mrdA or WP_042393121.1

12. Murein D,D-carboxypeptidase (murein5px4px4p) (periplasm), EC 3.4.16.4
   H2O + Three disacharide linked murein units (pentapeptide crosslinked tetrapeptide (A2pm->D-ala) tetrapeptide corsslinked tetrapeptide (A2pm->D-ala)) (middle of chain) => D-Alanine + Three disacharide linked murein units (tetrapeptide crosslinked tetrapeptide (A2pm->D-ala) & tetrapeptide corsslinked tetrapeptide (A2pm->D-ala)) (middle of chain)  (periplasm)
   Genes: WP_042389911.1 or dacB or WP_042392028.1 or WP_042395458.1

Genes: WP_042390443.1, WP_042390581.1, mrdA, WP_042393121.1, WP_042389911.1, dacB, WP_042392028.1, WP_042395458.1, WP_077776483.1, WP_042392714.1, WP_042390068.1